NAD(+) biosynthesis in Nothoprocta pentlandii

Class: Cofactor biosynthesis. Proteins placed by automatic annotation (unreviewed entries).

Sub-pathway: nicotinamide D-ribonucleotide from 5-phospho-alpha-D-ribose 1-diphosphate and nicotinamide
Step 1 of 1: nicotinamide phosphoribosyltransferase (EC 2.4.2.12). Genes: Nampt (NOTPEN_R00378, A0A7K6ZKR7)
  beta-nicotinamide D-ribonucleotide + diphosphate = 5-phospho-alpha-D-ribose 1-diphosphate + nicotinamide + H(+) [RHEA:16149]

Sub-pathway: nicotinate D-ribonucleotide from nicotinate
Step 1 of 1: nicotinate phosphoribosyltransferase (EC 6.3.4.21). Genes: Naprt (NOTPEN_R00395, A0A7K6ZKL0)
  5-phospho-alpha-D-ribose 1-diphosphate + nicotinate + ATP + H2O = nicotinate beta-D-ribonucleotide + ADP + phosphate + diphosphate [RHEA:36163]

Sub-pathway: deamido-NAD(+) from nicotinate D-ribonucleotide
Step 1 of 1: nicotinate-nucleotide adenylyltransferase (EC 2.7.7.18); nicotinamide-nucleotide adenylyltransferase (EC 2.7.7.1). Genes: Nmnat3 (NOTPEN_R09036, A0A7K6ZNY0), Nmnat1 (NOTPEN_R07239, A0A7K6ZV03)
  nicotinate beta-D-ribonucleotide + ATP + H(+) = deamido-NAD(+) + diphosphate [RHEA:22860]
  beta-nicotinamide D-ribonucleotide + ATP + H(+) = diphosphate + NAD(+) [RHEA:21360]

Not placed at a step:
Other members. Genes: Nadsyn1 (NOTPEN_R01936, A0A7K6ZIH3)
